One subsystem of phaeogem Fistulifera solaris, a genome-scale metabolic model of Fistulifera solaris: 3 reactions and 16 genes.

1. uroporphyrinogen decarboxylase
   uroporphyrinogen-III + 4 H+ -> coproporphyrinogen III + 4 CO2  (cytosol)
   Genes: (FisN_8Hh174 and FisN_8Lh174) or (FisN_8Lh243 and FisN_8Hh243) or (FisN_16Hh066 and FisN_16Lh066)

2. protoporphyrinogen/coproporphyrinogen III oxidase
   coproporphyrinogen III + 3 dioxygen -> coproporphyrin III + 3 hydrogen peroxide  (cytosol)
   Genes: (FisN_7Hh316 and FisN_7Lh316) or (FisN_23Hh050 and FisN_23Lh050) or (FisN_23Hh049 and FisN_23Lh049)

3. protoporphyrin/coproporphyrin ferrochelatase
   coproporphyrin III + Fe2+ -> Fe-coproporphyrin III + 2 H+  (cytosol)
   Genes: (FisN_5Lh034 and FisN_5Hh034) or (FisN_18Lh102 and FisN_18Hh102)

Subsystem: heme b biosynthesis IV (Gram-positive bacteria)